Pyruvate fermentation in Alloprevotella tannerae ATCC 51259

Class: Fermentation. Proteins placed by automatic annotation (unreviewed entries).

Sub-pathway: formate from pyruvate
Step 1 of 1: formate C-acetyltransferase (EC 2.3.1.54). Genes: pflB (GCWU000325_00388, C9LDW5)
  formate + acetyl-CoA = pyruvate + CoA [RHEA:11844]
